A KEGG organism pathway
Organism: Thermothelomyces thermophilus (Eukaryotes > Fungi > Ascomycetes > Sordariomycetes)
Derived from the reference map by orthology, which does not show that the pathway is active here.

Genes
  MYCTH_2315548: hypothetical protein [K08770]
  MYCTH_2033977: hypothetical protein [K02927]
  MYCTH_2308236: hypothetical protein [K02977]
  MYCTH_2299388: hypothetical protein [K03178; EC 6.2.1.45]
  MYCTH_2304880: hypothetical protein [K10684; EC 6.2.1.45]
  MYCTH_2311735: hypothetical protein [K10685; EC 6.2.1.45]
  MYCTH_2313559: hypothetical protein [K10686; EC 6.2.1.64]
  MYCTH_2073656: hypothetical protein [K10573; EC 2.3.2.23]
  MYCTH_105650: hypothetical protein [K06688; EC 2.3.2.23]
  MYCTH_2308798: hypothetical protein [K06689; EC 2.3.2.23]
  MYCTH_2298354: hypothetical protein [K10575; EC 2.3.2.23]
  MYCTH_2301005: hypothetical protein [K04555; EC 2.3.2.23]
  MYCTH_2111167: hypothetical protein [K10576; EC 2.3.2.23]
  MYCTH_2302719: hypothetical protein [K10577]
  MYCTH_2300782: hypothetical protein [K10578; EC 2.3.2.23]
  MYCTH_2315657: hypothetical protein [K04554; EC 2.3.2.23]
  MYCTH_2301813: hypothetical protein [K04649; EC 2.3.2.23]
  MYCTH_2300289: hypothetical protein [K10579; EC 2.3.2.34]
  MYCTH_2142209: hypothetical protein [K10580; EC 2.3.2.23]
  MYCTH_2090548: hypothetical protein [K02207; EC 2.3.2.23]
  MYCTH_2074876: hypothetical protein [K10688; EC 2.3.2.23, 2.3.2.25]
  MYCTH_2296781: hypothetical protein [K10585; EC 2.3.2.23]
  MYCTH_2306968: hypothetical protein [K10589; EC 2.3.2.26]
  MYCTH_2306290: hypothetical protein [K10590; EC 2.3.2.26]
  MYCTH_2307409: hypothetical protein [K10591; EC 2.3.2.26]
  MYCTH_2312159: hypothetical protein [K10592; EC 2.3.2.26]
  MYCTH_2311698: hypothetical protein [K10597; EC 2.3.2.27]
  MYCTH_2310653: hypothetical protein [K09561; EC 2.3.2.27]
  MYCTH_2303595: hypothetical protein [K10598; EC 5.2.1.8]
  MYCTH_107891: hypothetical protein [K10599; EC 2.3.2.27]
  MYCTH_2138861: hypothetical protein [K04706; EC 2.3.2.-]
  MYCTH_2302045: hypothetical protein [K10601; EC 2.3.2.27]
  MYCTH_2304045: hypothetical protein [K03868; EC 2.3.2.32]
  MYCTH_2309854: hypothetical protein [K03347]
  MYCTH_2067166: hypothetical protein [K03094]
  MYCTH_2315211: hypothetical protein [K03094]
  MYCTH_2308005: hypothetical protein [K03362]
  MYCTH_2305406: hypothetical protein [K03362]
  MYCTH_2303838: hypothetical protein [K03361]
  MYCTH_2306137: hypothetical protein [K03361]
  MYCTH_2305429: hypothetical protein [K10259]
  MYCTH_2314726: hypothetical protein [K03360]
  MYCTH_2316489: hypothetical protein [K03872]
  MYCTH_2295637: hypothetical protein [K03869]
  MYCTH_2304940: hypothetical protein [K10609]
  MYCTH_2310607: hypothetical protein [K10610]
  MYCTH_107255: hypothetical protein [K10570]
  MYCTH_2309065: hypothetical protein [K03358]
  MYCTH_2296986: hypothetical protein [K03349]
  MYCTH_2313356: hypothetical protein [K03363]
  MYCTH_2300744: hypothetical protein [K03364]
  MYCTH_2080800: hypothetical protein [K03348]
  MYCTH_2305193: hypothetical protein [K03350]
  MYCTH_2304760: hypothetical protein [K03351]
  MYCTH_2054145: hypothetical protein [K03352]
  MYCTH_2301076: hypothetical protein [K03353]
  MYCTH_2301410: hypothetical protein [K03355]
  MYCTH_2311299: hypothetical protein [K03357]

Name of this pathway: Ubiquitin mediated proteolysis - Thermothelomyces thermophilus
KEGG pathway mtm04120
Class: Genetic Information Processing > Folding, sorting and degradation
